Organism: Dickeya chrysanthemi Ech1591. Proteins placed by automatic annotation (unreviewed entries).

Member: N-acetylmuramic acid 6-phosphate etherase (EC 4.2.1.126). Genes: murQ (Dd1591_1079, C6CNN1)
  N-acetyl-D-muramate 6-phosphate + H2O = N-acetyl-D-glucosamine 6-phosphate + (R)-lactate [RHEA:26410]

Pathway: N-acetylmuramate degradation (amino-sugar metabolism) in Dickeya chrysanthemi Ech1591.
